EMBL GEMs Bacillus caseinilyticus SP: Lipids
Organism: Bacillus caseinilyticus SP
7 reactions and 13 genes.
The model file names no subsystems; reactions are grouped by the subsystem or pathway that their identifiers have in BiGG, VMH, KEGG or MetaCyc, so a group may be only a fragment of its pathway.

reaction | equation | compartment | EC | gene rule | PMID
Acetyl CoA C acyltransferase  decanoyl CoA | Acetyl-CoA + Decanoyl CoA <=> 3-Oxododecanoyl-CoA + CoA | cytosol | 2.3.1.16 | WP_090892928.1 | -
Acetyl CoA C acyltransferase  dodecanoyl CoA | Acetyl-CoA + Dodecanoyl CoA n C120CoA <=> 3-Oxotetradecanoyl-CoA + CoA | cytosol | - | WP_090892928.1 | -
Acyl CoA dehydrogenase  2 methylbutnoyl CoA | O2 + 2 2-Methylbutanoyl-CoA => 2 H2O + 2 Trans-2-Methylbut-2-enoyl-CoA | cytosol | 1.3.99.2 | WP_090884497.1 or WP_090890494.1 or WP_090892927.1 | -
Acyl CoA dehydrogenase  decanoyl CoA | NAD+ + Decanoyl CoA <=> Trans-Dec-2-enoyl-CoA + H+ + NADH | cytosol | 1.1.1, 1.3.99.3 | WP_090891856.1 or WP_090891857.1 | -
Acyl CoA dehydrogenase  dodecanoyl CoA | NAD+ + Dodecanoyl CoA n C120CoA <=> H+ + NADH + Trans Dodec 2 enoyl CoA | cytosol | - | WP_090891856.1 or WP_090891857.1 | -
3 hydroxyacyl CoA dehydrogenase | NAD+ + 3-Hydroxy-2-methylpropanoate => H+ + NADH + S Methylmalonate semialdehyde | cytosol | - | WP_090892929.1 | -
B-ketoacyl synthetase (n-C14:0) | Acetyl-CoA + 17 H+ + 6 Malonyl-CoA + 12 NADPH => 6 CO2 + 7 CoA + 5 H2O + 12 NADP+ + Tetradecanoate (n-C14:0) | cytosol | 2.3.1.41 | WP_090886050.1 and WP_090887265.1 and WP_090887268.1 and WP_090889006.1 and WP_090891927.1 and WP_090892145.1 | -